EMBL GEMs Leisingera methylohalidivorans DSM 14336 DSM 14336 MB2: Nucleotides
Organism: Leisingera methylohalidivorans DSM 14336 DSM 14336 MB2
4 reactions and 3 genes.
The model file names no subsystems; reactions are grouped by the subsystem or pathway that their identifiers have in BiGG, VMH, KEGG or MetaCyc, so a group may be only a fragment of its pathway.

1. Adenylate kinase (d form)
   DAMP + DATP <-> 2 DADP  (cytosol)
   Genes: WP_024088559.1 or WP_024089815.1

2. Adenylate kinase
   CMP + CTP <-> 2 CDP  (cytosol)
   Genes: WP_024088559.1

3. Adenylate kinase
   CTP + DCMP <-> CDP + DCDP  (cytosol)
   Genes: WP_024088559.1

4. Sulfate adenylyltransferase, EC 2.7.7.4
   ATP + H+ + Sulfate -> Adenosine 5'-phosphosulfate + Diphosphate  (cytosol)
   Genes: WP_024089285.1

Genes: WP_024088559.1, WP_024089815.1, WP_024089285.1